# Endocytosis - Mycetomoellerius zeteki
KEGG pathway mzt04144
Organism: Mycetomoellerius zeteki (Eukaryotes > Animals > Insects > Hymenoptera)
The steps and any description are KEGG's general ones. This genome's genes are matched to them by orthology.
Only part of this genome's gene assignments is listed here.
Class: Cellular Processes > Transport and catabolism

Interactions and regulation (reference wiring, genes placed by orthology):
- babo phosphorylates Smox.
- The complex of EndoA/EndoB + Cbl binds Egfr/108727653 [FGFR2].
- The complex of lqf + Eps-15 binds Egfr/108727653 [FGFR2].
- Cbl group (Cbl, Nedd4, elgi, Smurf, Su(dx), 108725003 [TRAF6]) ubiquitinates Egfr/108727653 [FGFR2].
- Src64B phosphorylates 108731512 [CAV3].
- Rip11 binds Rab11.
- Vps45 binds Rbsn-5.
- Vps60 binds Vps4.
- Chmp1 binds Vps4 and Vps2.
- Hrs binds Stam.

Genes:
- PIP5K59B (108723309): 1-phosphatidylinositol-4-phosphate 5-kinase [K00889; EC 2.7.1.68]
- Gprk1 (108720367): beta-adrenergic-receptor kinase [K00910; EC 2.7.11.15]
- Pld (108727905): phospholipase D1/2 [K01115; EC 3.1.4.4]
- shi (108731113): dynamin 1/3 [K01528; EC 3.6.5.5]
- 108725003: TNF receptor-associated factor 6 [K03175; EC 2.3.2.27]
- Hsc70-4 (108723949): heat shock 70kDa protein 1/6/8 [K03283]
- 108725559: heat shock 70kDa protein 1/6/8 [K03283]
- 108724814: partitioning defective protein 3 [K04237]
- Egfr (108726392): epidermal growth factor receptor [K04361; EC 2.7.10.1]
- 108723333: cdc42 homolog [K04393]
- 108729437: cdc42 homolog [K04393]
- 108720781: beta-arrestin [K04439]
- krz (108726089): beta-arrestin [K04439]
- Rho1 (108723266): Ras homolog gene family, member A [K04513]
- Chc (108732149): clathrin heavy chain [K04646]
- babo (108726413): TGF-beta receptor type-1 [K04674; EC 2.7.11.30]
- Smurf (108721712): E3 ubiquitin ligase SMURF1/2 [K04678; EC 2.3.2.26]
- Stam (108726464): signal transducing adaptor molecule [K04705]
- Cbl (108731175): E3 ubiquitin-protein ligase CBL [K04707; EC 2.3.2.27]
- 108727653: fibroblast growth factor receptor 2 [K05093; EC 2.7.10.1]
- Su(dx) (108725829): NEDD4-like E3 ubiquitin-protein ligase WWP1 [K05633; EC 2.3.2.26]
- Src64B (108723792): tyrosine-protein kinase Src [K05704; EC 2.7.10.2]
- Arpc5 (108720239): actin related protein 2/3 complex, subunit 5 [K05754]
- Arpc4 (108724183): actin related protein 2/3 complex, subunit 4 [K05755]
- Arpc3A (108723379): actin related protein 2/3 complex, subunit 3 [K05756]
- Arpc1 (108727295): actin related protein 2/3 complex, subunit 1A/1B [K05757]
- Arpc2 (108727871): actin related protein 2/3 complex, subunit 2 [K05758]
- aPKC (108728655): atypical protein kinase C iota type [K06069; EC 2.7.11.13]
- par-6 (108723613): (RefSeq) partitioning defective 6 homolog gamma [K06093]
- Lerp (108731118): insulin-like growth factor 2 receptor [K06564]
- Rab5 (108720387): Ras-related protein Rab-5B [K07888]
- Rab7 (108722788): Ras-related protein Rab-7A [K07897; EC 3.6.5.2]
- Rab8 (108729420): (RefSeq) ras-related protein Rab-8A isoform X1 [K07901]
- Rab10 (108723775): Ras-related protein Rab-10 [K07903]
- Rab11 (108720610): Ras-related protein Rab-11A [K07904]
- Arf79F (108726856): ADP-ribosylation factor 1/2 [K07937]
- Arf102F (108730641): ADP-ribosylation factor 4 [K07939]
- Arf51F (108725191): ADP-ribosylation factor 6 [K07941]
- Gprk2 (108728674): G protein-coupled receptor kinase [K08291; EC 2.7.11.16]
- cpa (108732154): F-actin-capping protein subunit alpha [K10364]
- cpb (108723799): F-actin-capping protein subunit beta [K10365]
- Khc (108727803): kinesin family member 5 (plus-end-directed kinesin ATPase) [K10396; EC 5.6.1.3]
- Nedd4 (108731736): E3 ubiquitin-protein ligase NEDD4 [K10591; EC 2.3.2.26]
- EndoA (108724849): endophilin-A [K11247]
- EndoB (108728282): endophilin-B1 [K11248]
- AP-2alpha (108723986): AP-2 complex subunit alpha [K11824]
- AP-2mu (108728731): AP-2 complex subunit mu-1 [K11826]
- AP-2sigma (108729502): AP-2 complex subunit sigma-1 [K11827]
- 108730858: STAM-binding protein [K11866; EC 3.4.19.12]
- elgi (108722143): E3 ubiquitin-protein ligase NRDP1 [K11981; EC 2.3.2.27]
- Hrs (108729858): hepatocyte growth factor-regulated tyrosine kinase substrate [K12182]
- TSG101 (108722166): ESCRT-I complex subunit TSG101 [K12183]
- Vps37B (108730421): ESCRT-I complex subunit VPS37 [K12185]
- Vsp37A (108731330): ESCRT-I complex subunit VPS37 [K12185]
- lsn (108729313): ESCRT-II complex subunit VPS22 [K12188]
- Vps25 (108727251): ESCRT-II complex subunit VPS25 [K12189]
- Vps36 (108722278): ESCRT-II complex subunit VPS36 [K12190]
- Vps2 (108730253): charged multivesicular body protein 2A [K12191]
- Vps24 (108725051): charged multivesicular body protein 3 [K12193]
- Vps20 (108731632): charged multivesicular body protein 6 [K12195]
- Vps4 (108722177): vacuolar protein-sorting-associated protein 4 [K12196]
- Chmp1 (108729796): charged multivesicular body protein 1 [K12197]
- Vps60 (108726199): charged multivesicular body protein 5 [K12198]
- ALiX (108729682): programmed cell death 6-interacting protein [K12200]
- lqf (108725217): epsin [K12471]
- Eps-15 (108730280): epidermal growth factor receptor substrate 15 [K12472]
- Dab (108728376): disabled homolog 2 [K12475]
- Vps45 (108722236): vacuolar protein sorting-associated protein 45 [K12479]
- Rbpn-5 (108731360): Rab GTPase-binding effector protein 1 [K12480]
- Rbsn-5 (108730128): rabenosyn-5 [K12481]
- 108724747: RUN and FYVE domain-containing protein 1/2 [K12482]
- Rip11 (108724967): Rab11 family-interacting protein 1/2/5 [K12484]
- nuf (108720487): Rab11 family-interacting protein 3/4 [K12485]
- 108731947: stromal membrane-associated protein [K12486]
- Git (108725113): G protein-coupled receptor kinase interactor 2 [K12487]
- Asap (108720604): Arf-GAP with SH3 domain, ANK repeat and PH domain-containing protein [K12488]
- CenB1A (108727248): Arf-GAP with coiled-coil, ANK repeat and PH domain-containing protein [K12489]
- CenG1A (108720962): Arf-GAP with GTPase, ANK repeat and PH domain-containing protein 1/3/4/5/6/9/11 [K12491]
- ArfGAP1 (108725950): ADP-ribosylation factor GTPase-activating protein 1 [K12492]
- ArfGAP3 (108730283): ADP-ribosylation factor GTPase-activating protein 2/3 [K12493]
- Efa6 (108730983): PH and SEC7 domain-containing protein [K12494]
- siz (108721920): IQ motif and SEC7 domain-containing protein [K12495]
- Amph (108728690): amphiphysin [K12562]
- 108731512: caveolin 3 [K12959]
- 108729133: charged multivesicular body protein 7 [K15053]
- 108722727: actin-related protein 2 [K17260]
- Snx3 (108726726): sorting nexin-3/12 [K17918]
- 108727508: sorting nexin-4 [K17919]
- step (108721171): cytohesin [K18441]
- Sec71 (108729807): brefeldin A-inhibited guanine nucleotide-exchange protein [K18442]
- garz (108724738): Golgi-specific brefeldin A-resistance guanine nucleotide exchange factor 1 [K18443]
- 108723289: WASH complex subunit 1 [K18461]
- nclb (108729613): WASH complex subunit 2 [K18462]
- CCDC53 (108729747): WASH complex subunit 3 [K18463]
- Strump (108726979): WASH complex subunit 5 [K18464]
- SWIP (108725698): WASH complex subunit 4 [K18465]
- Vps26 (108722628): vacuolar protein sorting-associated protein 26A/B [K18466]
- Vps29 (108726668): vacuolar protein sorting-associated protein 29 [K18467]
- 108731285: vacuolar protein sorting-associated protein 35 [K18468]
- Arp3 (108725606): actin-related protein 3 [K18584]
- 108723086: maspardin [K19367]
- Ist1 (108729761): vacuolar protein sorting-associated protein IST1 [K19476]
- Smox (108722720): mothers against decapentaplegic homolog 3 [K23605]
- 108724200: neural Wiskott-Aldrich syndrome protein [K23612]
